Pathway: Nucleotide excision repair - Chlamydia trachomatis A2497
KEGG pathway cra03420
Organism: Chlamydia trachomatis A2497 (Prokaryotes > Bacteria > Chlamydiota > Chlamydia)
The steps and any description are KEGG's general ones. This genome's genes are matched to them by orthology.
Class: Genetic Information Processing > Replication and repair

Nucleotide excision repair (NER) is a mechanism to recognize and repair bulky DNA damage caused by compounds, environmental carcinogens, and exposure to UV-light. In humans hereditary defects in the NER pathway are linked to at least three diseases: xeroderma pigmentosum (XP), Cockayne syndrome (CS), and trichothiodystrophy (TTD). The repair of damaged DNA involves at least 30 polypeptides within two different sub-pathways of NER known as transcription-coupled repair (TCR-NER) and global genome repair (GGR-NER). TCR refers to the expedited repair of lesions located in the actively transcribed strand of genes by RNA polymerase II (RNAP II). In GGR-NER the first step of damage recognition involves XPC-hHR23B complex together with XPE complex (in prokaryotes, uvrAB complex). The following steps of GGR-NER and TCR-NER are similar.

Genes
  CTO_0814: Transcription-repair coupling factor [K03723; EC 5.6.2.4]
  CTO_0361: Excinuclease ABC subunit A [K03701]
  CTO_0636: Excinuclease ABC subunit B [K03702]
  CTO_0861: Excinuclease ABC subunit C [K03703]
  CTO_0661: PcrA [K03657; EC 5.6.2.4]
  CTO_0155: NAD-dependent DNA ligase [K01972; EC 6.5.1.2]
